A KEGG organism pathway
Organism: Crassostrea virginica (eastern oyster) (Eukaryotes > Animals > other Protostomes > Mollusks)
Projected from a reference pathway through KEGG orthologs, so not all of it need apply to this organism.

Reaction sequence 1 (genes listed for only part of it)
1. L-Histidine => Urocanate. L-Histidine <=> Urocanate + Ammonia (R01168, EC 4.3.1.3). Catalysed by histidine ammonia-lyase: 111105890.
2. Urocanate => 4-Imidazolone-5-propanoate. 4-Imidazolone-5-propanoate <=> Urocanate + H2O (R02914, EC 4.2.1.49). Catalysed by urocanate hydratase: 111108448, 111109637.
3. 4-Imidazolone-5-propanoate => N-Formimino-L-glutamate. 4-Imidazolone-5-propanoate + H2O <=> N-Formimino-L-glutamate (R02288, EC 3.5.2.7). Catalysed by imidazolonepropionase: 111108524.
4. N-Formimino-L-glutamate => N-Formyl-L-glutamate. Reaction R02286. No gene is listed for this step.
5. N-Formyl-L-glutamate => L-Glutamate. Reaction R00525. No gene is listed for this step.
Alternative to steps 4-5: N-Formimino-L-glutamate <=> L-Glutamate. 5-Formiminotetrahydrofolate + L-Glutamate <=> Tetrahydrofolate + N-Formimino-L-glutamate (R02287, EC 2.1.2.5). Catalysed by glutamate formiminotransferase / formiminotetrahydrofolate cyclodeaminase: 111113239.

Further reactions
S-(Hercyn-2-yl)-L-cysteine S-oxide => Ergothioneine. S-(Hercyn-2-yl)-L-cysteine S-oxide + Reduced acceptor <=> Ergothioneine + Pyruvate + Ammonia + Acceptor (R11023, EC 4.4.1.36). Catalysed by hercynylcysteine S-oxide lyase: 111102466, 111111292, 111122829, 111131052, 111131060, 111131074, 111131094.
N(pi)-Methyl-L-histidine => beta-Alanyl-N(pi)-methyl-L-histidine. ATP + N(pi)-Methyl-L-histidine + beta-Alanine <=> ADP + Orthophosphate + beta-Alanyl-N(pi)-methyl-L-histidine (R03286, EC 6.3.2.11). Catalysed by carnosine synthase: 111125295, 111125850.
Imidazole-4-acetaldehyde => Imidazole-4-acetate. Imidazole-4-acetaldehyde + NAD+ + H2O <=> Imidazole-4-acetate + NADH + H+ (R04065, EC 1.2.1.3). Catalysed by aldehyde dehydrogenase (NAD+): 111103451, 111103498, 111130419; aldehyde dehydrogenase family 9 member A1: 111112920, 111115614; aldehyde dehydrogenase family 7 member A1: 111130726, 111131063.
L-Histidine => Carnosine. ATP + L-Histidine + beta-Alanine <=> ADP + Orthophosphate + Carnosine (R01164, EC 6.3.2.11). Catalysed by carnosine synthase: 111125295, 111125850.
Carnosine => L-Histidine. Carnosine + H2O <=> beta-Alanine + L-Histidine (R01166, EC 3.4.13.18). Catalysed by cytosolic nonspecific dipeptidase: 111109369, 111109392, 111115386.
L-Histidine => Histamine. L-Histidine <=> Histamine + CO2 (R01167, EC 4.1.1.22). Catalysed by histidine decarboxylase: 111113817.
Histamine => Imidazole-4-acetaldehyde. Histamine + Oxygen + H2O <=> Imidazole-4-acetaldehyde + Ammonia + Hydrogen peroxide (R02150, EC 1.4.3.22). Catalysed by diamine oxidase: 111113942, 111115458, 111115981, 111128807, 111129375, 111130229, 111137669.
N-Methylhistamine => Methylimidazole acetaldehyde. N-Methylhistamine + H2O + Oxygen <=> Methylimidazole acetaldehyde + Ammonia + Hydrogen peroxide (R04674, EC 1.4.3.22, 1.4.3.4). Catalysed by monoamine oxidase: 111100724, 111119088, 111128087; diamine oxidase: 111113942, 111115458, 111115981, 111128807, 111129375, 111130229, 111137669.
Methylimidazole acetaldehyde => Methylimidazoleacetic acid. Methylimidazole acetaldehyde + NAD+ + H2O <=> Methylimidazoleacetic acid + NADH + H+ (R04996, EC 1.2.1.5). Catalysed by aldehyde dehydrogenase (NAD(P)+): 111134997.
Carnosine => beta-Alanyl-N(pi)-methyl-L-histidine. S-Adenosyl-L-methionine + Carnosine <=> S-Adenosyl-L-homocysteine + beta-Alanyl-N(pi)-methyl-L-histidine (R02144, EC 2.1.1.22). Catalysed by carnosine N-methyltransferase: 111113199.

Name of this pathway: Histidine metabolism - Crassostrea virginica (eastern oyster)
KEGG pathway cvn00340
Class: Metabolism > Amino acid metabolism

Modules complete in this genome
Histidine degradation, histidine => N-formiminoglutamate => glutamate (M00045)
